Organism: Allium sativum
Source: MapMan bin assignment (PLAZA 5.0)

Patterning factor (2):
Asa2G01511, Asa6G03852

Patterning factor (2):
Asa0G02657, Asa0G02658

Primexine deposition factor (1):
Asa6G03795

MapMan bin: Cell wall organisation > sporopollenin > exine wall formation
Identifier: 21.8.3
Parent bin: Cell wall organisation > sporopollenin
Child terms with annotated genes: Cell wall organisation > sporopollenin > exine wall formation > exine patterning factor (DEX1) (2); Cell wall organisation > sporopollenin > exine wall formation > exine patterning factor (NEF1) (2); Cell wall organisation > sporopollenin > exine wall formation > primexine deposition factor (NPU) (1)
